Organism: Ancylostoma caninum. Proteins placed by automatic annotation (unreviewed entries).

Member: heparosan-N-sulfate-glucuronate 5-epimerase (EC 5.1.3.17). Genes: ANCCAN_02359 (A0A368H714)
  [heparosan-N-sulfate](n) = [heparan-N-sulfate](n) [RHEA:20197]
Other members. Genes: ANCCAN_07618 (A0A368GPS7)

Pathway: heparin biosynthesis (glycan metabolism) in Ancylostoma caninum.
